2754694.3 (emmamglass/ProbioticsAndWomensHealth): Exchange and demand reactions
Organism: Chryseobacterium manosquense
49 reactions.

Boundary reactions, extracellular, both ways: L-Proline; L-Histidine; BIOT; Fe2+; Tetrathionate; Thyminose; L-Leucine; K+; Folate; L-Tyrosine; L-Phenylalanine; PAN; Mn2+; Oxaloacetate; Co2+; Phosphate; Citrulline; Deoxycytidine; Mg; Deoxyadenosine; Pyridoxol; L-Tryptophan; Cl-; L-Valine; Thiamin; Guanosine; Ca2+; L-Methionine; Citrate; Na+; Riboflavin; H+; H2O; Sulfite; methymenaquinol 7; L-Alanine; L-Arginine; L-Asparagine; L-Aspartate; L-Cysteine; L-Glutamine; L-Glutamate; Glycine; L-Isoleucine; L-Lysine; L-Serine; L-Threonine; D-Glucose.
Boundary reactions, cytosol, leaves the system: Biomass.